Organism: Panicum hallii
Source: MapMan bin assignment (PLAZA 5.0)

Genes assigned to this bin (1):
- Pahal.1G381600

MapMan bin: Photosynthesis > photophosphorylation > chlororespiration > NADH dehydrogenase-like (NDH) complex > subcomplex B > component PnsB4/NDF6
Identifier: 1.1.8.1.3.4
Parent bin: Photosynthesis > photophosphorylation > chlororespiration > NADH dehydrogenase-like (NDH) complex > subcomplex B
